Transport, extracellular in Clostridium saccharolyticum An168
Subsystem of EMBL GEMs Clostridium saccharolyticum An168, a genome-scale metabolic model of Clostridium saccharolyticum An168. It holds 38 reactions and 17 genes.
The model file names no subsystems; reactions are grouped by the subsystem or pathway that their identifiers have in BiGG, VMH, KEGG or MetaCyc, so a group may be only a fragment of its pathway.

1. Acetoacetate transport via proton symport
   Acetoacetate [extracellular space] + H+ [extracellular space] <=> Acetoacetate [cytosol] + H+ [cytosol]

2. Acetaldehyde reversible transport
   Acetaldehyde [extracellular space] <=> Acetaldehyde [cytosol]
   Genes: none (spontaneous)

3. N-acetylneuraminate proton symport
   N-Acetylneuraminate [extracellular space] + H+ [extracellular space] => N-Acetylneuraminate [cytosol] + H+ [cytosol]

4. Adenine transport in via proton symport
   Adenine [extracellular space] + H+ [extracellular space] => Adenine [cytosol] + H+ [cytosol]
   Genes: WP_008395547.1

5. L alanine reversible transport via proton symport
   L-Alanine [extracellular space] + H+ [extracellular space] <=> L-Alanine [cytosol] + H+ [cytosol]
   Genes: WP_044930471.1 or WP_087384594.1

6. Alanine-Sodium symporter
   L-Alanine [extracellular space] + Sodium [extracellular space] => L-Alanine [cytosol] + Sodium [cytosol]
   Genes: WP_087384594.1

7. Benzoate transport (diffusion)
   Benzoate [extracellular space] <=> Benzoate [cytosol]
   Genes: none (spontaneous)

8. Lysine/Cadaverine antiporter
   1,5-Diaminopentane [cytosol] + H+ [extracellular space] + L-Lysine [extracellular space] => H+ [cytosol] + L-Lysine [cytosol] + 1,5-Diaminopentane [extracellular space]

9. Choline transport via proton symport
   Choline [extracellular space] + H+ [extracellular space] <=> Choline [cytosol] + H+ [cytosol]
   Genes: WP_087382392.1

10. Citrate transport via sodium symport
   Citrate [extracellular space] + Sodium [extracellular space] => Citrate [cytosol] + Sodium [cytosol]
   Genes: WP_087382332.1

11. Citrate transport via succinate antiport
   Succinate [cytosol] + Citrate [extracellular space] => Citrate [cytosol] + Succinate [extracellular space]

12. CO2 transporter via diffusion
   CO2 [extracellular space] <=> CO2 [cytosol]
   Genes: none (spontaneous)

13. Deoxyribose transport via ABC system
   ATP [cytosol] + H2O [cytosol] + Deoxyribose [extracellular space] => ADP [cytosol] + H+ [cytosol] + Phosphate [cytosol] + Deoxyribose [cytosol]

14. Ethanolamine transport via diffusion  extracellular
   Ethanolamine [extracellular space] <=> Ethanolamine [cytosol]

15. Glyceraldehyde facilitated diffusion
   D-Glyceraldehyde [extracellular space] <=> D-Glyceraldehyde [cytosol]
   Genes: WP_008399378.1

16. Glycolate transport via proton symport, reversible
   Glycolate [extracellular space] + H+ [extracellular space] <=> Glycolate [cytosol] + H+ [cytosol]

17. Glycerol transport via channel
   Glycerol [cytosol] <=> Glycerol [extracellular space]
   Genes: WP_008399378.1

18. Glycine reversible transport via proton symport
   Glycine [extracellular space] + H+ [extracellular space] <=> Glycine [cytosol] + H+ [cytosol]
   Genes: WP_087384594.1

19. Guanine reversible transport via proton symport
   Guanine [extracellular space] + H+ [extracellular space] => Guanine [cytosol] + H+ [cytosol]
   Genes: WP_008395547.1 or WP_008397462.1

20. H2O transport via diffusion
   H2O [extracellular space] <=> H2O [cytosol]
   Genes: none (spontaneous)

21. H2St
   Hydrogen sulfide [extracellular space] <=> Hydrogen sulfide [cytosol]
   Genes: none (spontaneous)

22. Hypoxanthine reversible transport via proton symport
   H+ [extracellular space] + Hypoxanthine [extracellular space] => H+ [cytosol] + Hypoxanthine [cytosol]
   Genes: WP_008397462.1

23. L-idonate transport via proton symport, reversible, EC 3.6.3
   H+ [extracellular space] + L-Idonate [extracellular space] <=> H+ [cytosol] + L-Idonate [cytosol]

24. Potassium reversible transport  via proton symport
   H+ [extracellular space] + Potassium [extracellular space] => H+ [cytosol] + Potassium [cytosol]
   Genes: WP_008396074.1 or WP_008399003.1 or (WP_008399003.1 and WP_015572977.1)

25. Methanol diffusion
   Methanol [extracellular space] <=> Methanol [cytosol]

26. Sodium proton antiporter  HNA is 11
   Sodium [cytosol] + H+ [extracellular space] => H+ [cytosol] + Sodium [extracellular space]
   Genes: WP_044930309.1 or WP_087384059.1

27. Ammonia reversible transport
   Ammonium [extracellular space] <=> Ammonium [cytosol]
   Genes: none (spontaneous)

28. NMN transport via NMN glycohydrolase, EC 3.2.2.14
   H2O [cytosol] + NMN [extracellular space] => H+ [cytosol] + Nicotinamide [cytosol] + Alpha-D-Ribose 5-phosphate [cytosol]

29. O2 transport  diffusion
   O2 [extracellular space] <=> O2 [cytosol]
   Genes: none (spontaneous)

30. Phosphate reversible transport via symport
   H+ [extracellular space] + Phosphate [extracellular space] <=> H+ [cytosol] + Phosphate [cytosol]
   Genes: WP_087383483.1

31. L proline reversible transport via proton symport
   H+ [extracellular space] + L-Proline [extracellular space] <=> H+ [cytosol] + L-Proline [cytosol]
   Genes: WP_087384290.1

32. Na+/Proline-L symporter
   Sodium [extracellular space] + L-Proline [extracellular space] => Sodium [cytosol] + L-Proline [cytosol]
   Genes: WP_087383682.1 or WP_087384290.1

33. Putrescine/ornithine antiporter
   Ornithine [cytosol] + Putrescine [extracellular space] <=> Putrescine [cytosol] + Ornithine [extracellular space]
   Genes: WP_008398894.1

34. L-serine via sodium symport
   Sodium [extracellular space] + L-Serine [extracellular space] => Sodium [cytosol] + L-Serine [cytosol]
   Genes: WP_087382034.1

35. Spermidine transport out via proton antiport
   Spermidine [cytosol] + H+ [extracellular space] => H+ [cytosol] + Spermidine [extracellular space]

36. L-threonine  via sodium symport
   Sodium [extracellular space] + L-Threonine [extracellular space] => Sodium [cytosol] + L-Threonine [cytosol]
   Genes: WP_087382034.1

37. Urea transport via facilitate diffusion
   Urea [extracellular space] <=> Urea [cytosol]
   Genes: WP_008399378.1

38. Xanthosine transport in via proton symport
   H+ [extracellular space] + Xanthosine [extracellular space] <=> H+ [cytosol] + Xanthosine [cytosol]